A KEGG organism pathway
Organism: Alloalcanivorax dieselolei (Prokaryotes > Bacteria > other Gammaproteobacteria > Alloalcanivorax)
Projected from a reference pathway through KEGG orthologs, so not all of it need apply to this organism.

Reactions
* D-Glucose 1-phosphate <=> D-Glucose 6-phosphate (R08639, EC 5.4.2.2). Catalysed by phosphomannomutase / phosphoglucomutase: pgm (B5T_00187), algC (B5T_01749).
* 1D-myo-Inositol 3-phosphate => myo-Inositol. 1D-myo-Inositol 3-phosphate + H2O <=> myo-Inositol + Orthophosphate (R01187, EC 3.1.3.25). Catalysed by myo-inositol-1(or 4)-monophosphatase: suhB (B5T_03667).

Name of this pathway: Streptomycin biosynthesis - Alloalcanivorax dieselolei
KEGG pathway adi00521
Class: Metabolism > Biosynthesis of other secondary metabolites

Streptomycin is an aminocyclitol-aminoglycoside antibiotic produced by Streptomyces griseus. Streptomycin consists of aminocyclitol (streptidine), 6-deoxyhexose (streptose), and N-methyl-L-glucosamine moieties, which are formed by independent biosynthetic pathways. All of the moieties are derived from D-glucose. The streptidine moiety is synthesized via myo-inositol, which is then oxidized at C-1 and transaminated to give scyllo-inosamine. After phosphorylation, the compound is transamidinated by arginine. The same procedure is repeated at the C-3 position. The streptose moiety is made from D-glucose via a dTDP-glucose pathway. The exact biosynthetic route for the N-methyl-L-glucosamine moiety is unknown, though the biosynthetic gene cluster have been proposed.
